Valine, leucine, and isoleucine metabolism in Lyngbya aestuarii BL J
Subsystem of EMBL GEMs Lyngbya aestuarii BL J, a genome-scale metabolic model of Lyngbya aestuarii BL J. It holds 18 reactions and 18 genes.
The model file names no subsystems; reactions are grouped by the subsystem or pathway that their identifiers have in BiGG, VMH, KEGG or MetaCyc, so a group may be only a fragment of its pathway.

reaction | equation | compartment | EC | gene rule | PMID
DHAD1: Dihydroxy-acid dehydratase (2,3-dihydroxy-3-methylbutanoate) | (R)-2,3-Dihydroxy-3-methylbutanoate → 3-Methyl-2-oxobutanoate + H2O | cytosol | 4.2.1.9 | WP_023064030.1 or WP_023068399.1 | -
IPPS: 2-isopropylmalate synthase | 3-Methyl-2-oxobutanoate + Acetyl-CoA + H2O → 3-Carboxy-3-hydroxy-4-methylpentanoate + CoA + H+ | cytosol | 2.3.3.13 | WP_023064088.1 or WP_023066782.1 or WP_023069584.1 | -
IPPMIb: 2-isopropylmalate hydratase | 2-Isopropylmaleate + H2O ⇌ 3-Carboxy-3-hydroxy-4-methylpentanoate | cytosol | 4.2.1.33 | WP_023066074.1 and WP_023067258.1 | -
VALDHr: Valine dehydrogenase | H2O + NAD+ + L-Valine ⇌ 3-Methyl-2-oxobutanoate + H+ + NADH + Ammonium | cytosol | 1.4.1.23, 1.4.1.9 | WP_023065257.1 | -
VALTA: Valine transaminase | 2-Oxoglutarate + L-Valine ⇌ 3-Methyl-2-oxobutanoate + L-Glutamate | cytosol | 2.6.1.6 | WP_023068364.1 | -
VPAMTr: Valine-pyruvate aminotransferase | 3-Methyl-2-oxobutanoate + L-Alanine → Pyruvate + L-Valine | cytosol | 2.6.1.66 | WP_023065273.1 | -
ACHBS: 2-aceto-2-hydroxybutanoate synthase | 2-Oxobutanoate + H+ + Pyruvate → (S)-2-Aceto-2-hydroxybutanoate + CO2 | cytosol | 2.2.1.6 | (WP_023066701.1 and WP_040483651.1) or (WP_023064505.1 and WP_023066701.1 and WP_040484705.1) | -
KARA2: Ketol-acid reductoisomerase (2-Acetolactate) | (S)-2-Aceto-2-hydroxybutanoate + H+ + NADPH ⇌ (R)-2,3-Dihydroxy-3-methylpentanoate + NADP+ | cytosol | 1.1.1.86 | WP_023068199.1 | -
DHAD2: Dihydroxy-acid dehydratase (2,3-dihydroxy-3-methylpentanoate) | (R)-2,3-Dihydroxy-3-methylpentanoate → (S)-3-Methyl-2-oxopentanoate + H2O | cytosol | 4.2.1.9 | WP_023064030.1 or WP_023068399.1 | -
ILETA: Isoleucine transaminase | 2-Oxoglutarate + L-Isoleucine ⇌ (S)-3-Methyl-2-oxopentanoate + L-Glutamate | cytosol | 2.6.1.42 | WP_023068364.1 | -
LEUTA: Leucine transaminase | 2-Oxoglutarate + L-Leucine ⇌ 4-Methyl-2-oxopentanoate + L-Glutamate | cytosol | 2.6.1.67 | WP_023068364.1 | -
LLEUDr: L leucine dehydrogenase | H2O + L-Leucine + NAD+ ⇌ 4-Methyl-2-oxopentanoate + H+ + NADH + Ammonium | cytosol | 1.4.1.9 | WP_023065257.1 | -
ACLS: Acetolactate synthase | H+ + 2 Pyruvate → (S)-2-Acetolactate + CO2 | cytosol | 2.2.1.6 | WP_040483651.1 or (WP_023066701.1 and WP_040483651.1) or (WP_023064505.1 and WP_023066701.1 and WP_040484705.1) | -
KARA1: Ketol-acid reductoisomerase (2,3-dihydroxy-3-methylbutanoate) | (R)-2,3-Dihydroxy-3-methylbutanoate + NADP+ ⇌ (S)-2-Acetolactate + H+ + NADPH | cytosol | 1.1.1.86 | WP_023068199.1 | -
IPMD: 3-isopropylmalate dehydrogenase | 3-Carboxy-2-hydroxy-4-methylpentanoate + NAD+ → 3-Carboxy-4-methyl-2-oxopentanoate + H+ + NADH | cytosol | 1.1.1.85 | WP_040484485.1 | -
OMCDC: 2-Oxo-4-methyl-3-carboxypentanoate decarboxylation | 3-Carboxy-4-methyl-2-oxopentanoate + H+ → 4-Methyl-2-oxopentanoate + CO2 | cytosol | 1.1.1.85 | none (spontaneous) | -
IPPMIa: 3-isopropylmalate dehydratase | 3-Carboxy-2-hydroxy-4-methylpentanoate ⇌ 2-Isopropylmaleate + H2O | cytosol | 4.2.1.33 | WP_023066074.1 and WP_023067258.1 | -
THRD_L: L-threonine deaminase | L-Threonine → 2-Oxobutanoate + Ammonium | cytosol | 4.3.1.19 | WP_023064711.1 or WP_023067781.1 | -